One subsystem of EMBL GEMs Nitrosomonas cryotolerans ATCC 49181, a genome-scale metabolic model of Nitrosomonas cryotolerans ATCC 49181: 9 reactions and 14 genes.
The model file names no subsystems; reactions are grouped by the subsystem or pathway that their identifiers have in BiGG, VMH, KEGG or MetaCyc, so a group may be only a fragment of its pathway.

1. Glucose dehydrogenase (ubiquinone-8 as acceptor) (periplasm)
   Ubiquinone-8 [cytosol] + D-Glucose [periplasm] + H2O [periplasm] => Ubiquinol-8 [cytosol] + D-Gluconate [periplasm] + H+ [periplasm]
   Genes: WP_036573460.1

2. NADH dehydrogenase (menaquinone-8 & 0 protons)
   H+ + Menaquinone 8 + Nicotinamide adenine dinucleotide - reduced => Menaquinol 8 + Nicotinamide adenine dinucleotide  (cytosol)
   Genes: WP_028461096.1

3. NADPH Quinone Reductase (Menaquinone-8)
   H+ + Menaquinone 8 + Nicotinamide adenine dinucleotide phosphate - reduced => Menaquinol 8 + Nicotinamide adenine dinucleotide phosphate  (cytosol)
   Genes: WP_028461096.1

4. NAD transhydrogenase, EC 1.6.1.3
   Nicotinamide adenine dinucleotide + Nicotinamide adenine dinucleotide phosphate - reduced => Nicotinamide adenine dinucleotide - reduced + Nicotinamide adenine dinucleotide phosphate  (cytosol)
   Genes: WP_028461249.1 and WP_028461251.1

5. NAD(P) transhydrogenase, EC 1.6.1.1
   Nicotinamide adenine dinucleotide - reduced [cytosol] + Nicotinamide adenine dinucleotide phosphate [cytosol] + 2 H+ [extracellular space] => 2 H+ [cytosol] + Nicotinamide adenine dinucleotide [cytosol] + Nicotinamide adenine dinucleotide phosphate - reduced [cytosol]
   Genes: WP_028461249.1 and WP_028461251.1

6. NAD(P) transhydrogenase (periplasm), EC 1.6.1.1
   Nicotinamide adenine dinucleotide - reduced [cytosol] + Nicotinamide adenine dinucleotide phosphate [cytosol] + 2 H+ [periplasm] => 2 H+ [cytosol] + Nicotinamide adenine dinucleotide [cytosol] + Nicotinamide adenine dinucleotide phosphate - reduced [cytosol]
   Genes: WP_028461249.1 and WP_028461251.1

7. Thioredoxin reductase (NADPH), EC 1.8.1.9
   H+ + Nicotinamide adenine dinucleotide phosphate - reduced + Oxidized thioredoxin => Nicotinamide adenine dinucleotide phosphate + Reduced thioredoxin  (cytosol)
   Genes: WP_028461561.1 or WP_028462048.1 or (WP_028460838.1 and WP_028461561.1) or (WP_028461561.1 and WP_028462048.1)

8. CYO1b
   0.5 O2 + 2 Ferrocytochrome c C42H53FeN8O6S2 => H2O + 2 Ferricytochrome c  (cytosol)
   Genes: WP_028460639.1 and WP_028460640.1 and WP_028460642.1 and WP_051537473.1

9. CYO1 KT
   2 H+ [cytosol] + Ubiquinol-8 [cytosol] + 2 Ferricytochrome c [cytosol] => Ubiquinone-8 [cytosol] + 2 H+ [periplasm] + 2 Ferrocytochrome c C42H53FeN8O6S2 [cytosol]
   Genes: WP_028462240.1 and WP_028462241.1 and WP_028462242.1

Genes: WP_028460639.1, WP_028460640.1, WP_028460642.1, WP_051537473.1, WP_028462240.1, WP_028462241.1, WP_028462242.1, WP_036573460.1, WP_028461096.1, WP_028461249.1, WP_028461251.1, WP_028461561.1, WP_028462048.1, WP_028460838.1

Subsystem: Oxidative Phosphorylation